CA4: predicted functional interactions
Reactome functional interaction network. Organism: Homo sapiens.

CA4 has a predicted functional interaction (classifier score) with SLC4A4 (0.91).